# 2-hydroxyglutaric aciduria pathway

Organism: Heterocephalus glaber
Source: Rat Genome Database Pathway Ontology annotations
Evidence codes: ISO sequence orthology

An autosomal recessive neurometabolic disorder with several phenotypes and due to mutations in the L2HGDH gene (the L-type), D2HGDH and IDH2 genes (the D-type). A combined L- and D-type has also been observed and has been attributed to mutations in the SLC25A1 gene.

Genes annotated directly: ISO from SMPDB (23):
Abat, Aldh4a1, Aldh5a1, Cad, Cps1, Ears2, Gad1, Gclc, Gclm, Gfpt1, Gls2, Glud1, Glul, Gmps, Gnpnat1, Got2, Gpt, Gsr, Gss, Nadsyn1, Nagk, Ppat, Qars1

Identifier: PW:0002205
Synonyms: 2-hydroxyglutaricaciduria disease pathway; 2-hydroxyglutaricaciduria pathway
Parent terms: is a inborn error of brain metabolic pathway
